L-proline degradation into L-glutamate in Mesorhizobium sanjuanii

Class: Amino-acid degradation. Proteins placed by automatic annotation (unreviewed entries).

Sub-pathway: L-glutamate from L-proline
Step 2 of 2: L-glutamate gamma-semialdehyde dehydrogenase (EC 1.2.1.88); proline dehydrogenase (EC 1.5.5.2). Genes: CN311_17645 (A0A2A6FEB0)
  L-glutamate 5-semialdehyde + NAD(+) + H2O = L-glutamate + NADH + 2 H(+) [RHEA:30235]
  L-proline + a quinone = (S)-1-pyrroline-5-carboxylate + a quinol + H(+) [RHEA:23784]
